Pathway: Folate biosynthesis - Neobacillus novalis
KEGG pathway nnv00790
Organism: Neobacillus novalis (Prokaryotes > Bacteria > Bacilli > Neobacillus)
The steps and any description are KEGG's general ones. This genome's genes are matched to them by orthology.
Class: Metabolism > Metabolism of cofactors and vitamins

[Tetrahydrofolate biosynthesis, GTP => THF (module M00126, complete in this genome)]
Step 1: GTP => Formamidopyrimidine nucleoside triphosphate. GTP + H2O <=> Formamidopyrimidine nucleoside triphosphate (R00428, EC 3.5.4.16). Catalysed by GTP cyclohydrolase IA: folE (QNH39_17530).
Step 2: Formamidopyrimidine nucleoside triphosphate => 2,5-Diaminopyrimidine nucleoside triphosphate. Formamidopyrimidine nucleoside triphosphate + H2O <=> 2,5-Diaminopyrimidine nucleoside triphosphate + Formate (R05046, EC 3.5.4.16). Catalysed by GTP cyclohydrolase IA: folE.
Step 3: 2,5-Diaminopyrimidine nucleoside triphosphate <=> 2,5-Diamino-6-(5'-triphosphoryl-3',4'-trihydroxy-2'-oxopentyl)-amino-4-oxopyrimidine (R05048, EC 3.5.4.16). Catalysed by GTP cyclohydrolase IA: folE.
Step 4: 2,5-Diamino-6-(5'-triphosphoryl-3',4'-trihydroxy-2'-oxopentyl)-amino-4-oxopyrimidine => 7,8-Dihydroneopterin 3'-triphosphate. 7,8-Dihydroneopterin 3'-triphosphate + H2O <=> 2,5-Diamino-6-(5'-triphosphoryl-3',4'-trihydroxy-2'-oxopentyl)-amino-4-oxopyrimidine (R04639, EC 3.5.4.16). Catalysed by GTP cyclohydrolase IA: folE.
Step 5: 7,8-Dihydroneopterin 3'-triphosphate => Dihydroneopterin phosphate. Reaction R04638. No gene is listed for this step.
Step 6: Dihydroneopterin phosphate => 7,8-Dihydroneopterin. Reaction R04621. No gene is listed for this step.
- Alternative to steps 5-6: 7,8-Dihydroneopterin 3'-triphosphate => 7,8-Dihydroneopterin. 7,8-Dihydroneopterin 3'-triphosphate + 3 H2O <=> 7,8-Dihydroneopterin + 3 Orthophosphate (R04620, EC 3.1.3.1). Catalysed by alkaline phosphatase: QNH39_04490.
Step 7: 7,8-Dihydroneopterin => 6-(Hydroxymethyl)-7,8-dihydropterin. 7,8-Dihydroneopterin <=> Glycolaldehyde + 6-(Hydroxymethyl)-7,8-dihydropterin (R03504, EC 4.1.2.25). Catalysed by 7,8-dihydroneopterin aldolase/epimerase/oxygenase: folB (QNH39_00435).
Step 8: 6-(Hydroxymethyl)-7,8-dihydropterin => 6-Hydroxymethyl-7,8-dihydropterin diphosphate. ATP + 6-(Hydroxymethyl)-7,8-dihydropterin <=> AMP + 6-Hydroxymethyl-7,8-dihydropterin diphosphate (R03503, EC 2.7.6.3). Catalysed by 2-amino-4-hydroxy-6-hydroxymethyldihydropteridine diphosphokinase: folK (QNH39_00440).
Step 9: From the product of step 7: 6-(Hydroxymethyl)-7,8-dihydropterin => Dihydropteroate. 6-(Hydroxymethyl)-7,8-dihydropterin + 4-Aminobenzoate <=> Dihydropteroate + H2O (R03066, EC 2.5.1.15). Catalysed by dihydropteroate synthase: folP (QNH39_00430).
Step 10: From the product of step 8: 6-Hydroxymethyl-7,8-dihydropterin diphosphate => Dihydropteroate. 6-Hydroxymethyl-7,8-dihydropterin diphosphate + 4-Aminobenzoate <=> Diphosphate + Dihydropteroate (R03067, EC 2.5.1.15). Catalysed by dihydropteroate synthase: folP.
Step 11: Dihydropteroate => Dihydrofolate. ATP + Dihydropteroate + L-Glutamate <=> ADP + Orthophosphate + Dihydrofolate (R02237, EC 6.3.2.12, 6.3.2.17). Catalysed by dihydrofolate synthase / folylpolyglutamate synthase: QNH39_19885.
Step 12: Dihydrofolate <=> Tetrahydrofolate. Tetrahydrofolate + NAD+ <=> Dihydrofolate + NADH + H+ (R00936, EC 1.5.1.3). Catalysed by dihydrofolate reductase: QNH39_16980. Alternatively: Tetrahydrofolate + NADP+ <=> Dihydrofolate + NADPH + H+ (R00939, EC 1.5.1.3). Catalysed by dihydrofolate reductase: QNH39_16980.

[Molybdenum cofactor biosynthesis, GTP => molybdenum cofactor (module M00880, complete in this genome)]
Step 1: GTP => (8S)-3',8-Cyclo-7,8-dihydroguanosine 5'-triphosphate. GTP + S-Adenosyl-L-methionine + Reduced acceptor <=> (8S)-3',8-Cyclo-7,8-dihydroguanosine 5'-triphosphate + 5'-Deoxyadenosine + L-Methionine + Acceptor (R09394, EC 4.1.99.22). Catalysed by GTP 3',8-cyclase: moaA (QNH39_07855).
Step 2: (8S)-3',8-Cyclo-7,8-dihydroguanosine 5'-triphosphate => Precursor Z. (8S)-3',8-Cyclo-7,8-dihydroguanosine 5'-triphosphate + H2O <=> Precursor Z + Diphosphate (R11372, EC 4.6.1.17). Catalysed by cyclic pyranopterin monophosphate synthase: moaC (QNH39_01945).
Step 3: Precursor Z => Molybdopterin. Precursor Z + 2 Thiocarboxy-[sulfur-carrier protein] <=> Molybdopterin + 2 Sulfur-carrier protein (R09395, EC 2.8.1.12). Catalysed by molybdopterin synthase catalytic subunit: QNH39_27305.
Step 4: Molybdopterin => Adenylated molybdopterin. ATP + Molybdopterin <=> Diphosphate + Adenylated molybdopterin (R09726, EC 2.7.7.75). Catalysed by molybdopterin adenylyltransferase: QNH39_20390.
Step 5: Adenylated molybdopterin => Molybdoenzyme molybdenum cofactor. Adenylated molybdopterin + Molybdate <=> Molybdoenzyme molybdenum cofactor + AMP + H2O (R09735, EC 2.10.1.1). Catalysed by molybdopterin molybdotransferase: QNH39_27310, QNH39_27315, QNH39_07865.

[Further reactions]
- GTP => 2,5-Diamino-6-(5-phospho-D-ribosylamino)pyrimidin-4(3H)-one. GTP + 4 H2O <=> Formate + 2,5-Diamino-6-(5-phospho-D-ribosylamino)pyrimidin-4(3H)-one + 2 Orthophosphate (R00425, EC 3.5.4.25). Catalysed by 3,4-dihydroxy 2-butanone 4-phosphate synthase / GTP cyclohydrolase II: QNH39_01380.
- 7-Cyano-7-carbaguanine => 7-Aminomethyl-7-carbaguanine. 7-Aminomethyl-7-carbaguanine + 2 NADP+ <=> 7-Cyano-7-carbaguanine + 2 NADPH + 2 H+ (R07605, EC 1.7.1.13). Catalysed by 7-cyano-7-deazaguanine reductase: queF (QNH39_03510).
- 7,8-Dihydroneopterin => 7,8-Dihydroxanthopterin. 7,8-Dihydroneopterin + Oxygen <=> 7,8-Dihydroxanthopterin + Formate + Glycolaldehyde (R11037, EC 1.13.11.81). Catalysed by 7,8-dihydroneopterin aldolase/epimerase/oxygenase: folB.
- 7,8-Dihydroneopterin <=> 7,8-Dihydromonapterin (R11073, EC 5.1.99.8). Catalysed by 7,8-dihydroneopterin aldolase/epimerase/oxygenase: folB.
- Dihydrofolate <=> Folate. Dihydrofolate + NAD+ <=> Folate + NADH + H+ (R02235, EC 1.5.1.3). Catalysed by dihydrofolate reductase: QNH39_16980.
- Folate => Tetrahydrofolate. Tetrahydrofolate + 2 NAD+ <=> Folate + 2 NADH + 2 H+ (R00937, EC 1.5.1.3). Catalysed by dihydrofolate reductase: QNH39_16980.
- Tetrahydrofolate <=> THF-L-glutamate. ATP + Tetrahydrofolate + L-Glutamate <=> ADP + Orthophosphate + THF-L-glutamate (R00942, EC 6.3.2.17). Catalysed by dihydrofolate synthase / folylpolyglutamate synthase: QNH39_19885.
- Folate => Tetrahydrofolate. Tetrahydrofolate + 2 NADP+ <=> Folate + 2 NADPH + 2 H+ (R00940, EC 1.5.1.3). Catalysed by dihydrofolate reductase: QNH39_16980.
- Dihydrofolate <=> Folate. Dihydrofolate + NADP+ <=> Folate + NADPH + H+ (R02236, EC 1.5.1.3). Catalysed by dihydrofolate reductase: QNH39_16980.
- Tetrahydrobiopterin => 4a-Hydroxytetrahydrobiopterin. L-Phenylalanine + Tetrahydrobiopterin + Oxygen <=> L-Tyrosine + 4a-Hydroxytetrahydrobiopterin (R07211, EC 1.14.16.1). Catalysed by phenylalanine-4-hydroxylase: QNH39_23755, QNH39_06210.
- 4a-Hydroxytetrahydrobiopterin => Dihydrobiopterin. 4a-Hydroxytetrahydrobiopterin <=> Dihydrobiopterin + H2O (R04734, EC 4.2.1.96). Catalysed by 4a-hydroxytetrahydrobiopterin dehydratase: QNH39_20125, QNH39_23750.
- 7,8-Dihydrobiopterin => Tetrahydrobiopterin. Tetrahydrobiopterin + NADP+ <=> 7,8-Dihydrobiopterin + NADPH + H+ (R11765, EC 1.5.1.3). Catalysed by dihydrofolate reductase: QNH39_16980.
- Molybdoenzyme molybdenum cofactor => Cytidylyl molybdenum cofactor. Molybdoenzyme molybdenum cofactor + CTP <=> Cytidylyl molybdenum cofactor + Diphosphate (R11582, EC 2.7.7.76). Catalysed by molybdenum cofactor cytidylyltransferase: QNH39_15660.
- Chorismate => 4-Amino-4-deoxychorismate. Chorismate + L-Glutamine <=> 4-Amino-4-deoxychorismate + L-Glutamate (R01716, EC 2.6.1.85). Catalysed by para-aminobenzoate synthetase / 4-amino-4-deoxychorismate lyase: pabB (QNH39_14180).
- 4-Amino-4-deoxychorismate => 4-Aminobenzoate. 4-Amino-4-deoxychorismate <=> 4-Aminobenzoate + Pyruvate (R05553, EC 4.1.3.38). Catalysed by para-aminobenzoate synthetase / 4-amino-4-deoxychorismate lyase: pabB.
- THF-polyglutamate <=> THF-polyglutamate. ATP + THF-polyglutamate(n) + L-Glutamate <=> ADP + Orthophosphate + THF-polyglutamate(n+1) (R04241, EC 6.3.2.17). Catalysed by dihydrofolate synthase / folylpolyglutamate synthase: QNH39_19885.

[Modules complete in this genome]
- Tetrahydrofolate biosynthesis, GTP => THF (M00126)
- Molybdenum cofactor biosynthesis, GTP => molybdenum cofactor (M00880)
